One subsystem of 1206720.4 (emmamglass/ProbioticsAndWomensHealth), a genome-scale metabolic model of Nocardia aobensis NBRC 100429: 12 reactions and 76 genes.
The model file names no subsystems; reactions are grouped by the subsystem or pathway that their identifiers have in BiGG, VMH, KEGG or MetaCyc, so a group may be only a fragment of its pathway.
Gene identifiers with a prefix, such as rha:RHA1_ro04722, appear to be sequence matches in KEGG and can belong to other species.

1. Triacylglycerol acylhydrolase, EC 3.1.1.3
   Triglyceride + H2O ⇌ 1,2-Diacyl-sn-glycerol + Fatty acid + H+  (cytosol)
   Genes: rha:RHA1_ro04722 or nno:NONO_c08350 or roa:Pd630_LPD01228 or rop:ROP_48190 or nno:NONO_c29580 or aef:GEV26_05150 or roa:Pd630_LPD06068 or nno:NONO_c45090 or rfa:A3L23_02257 or nno:NONO_c04440 or rhw:BFN03_12020 or rop:ROP_15770 or rhs:A3Q41_01124 or msd:MYSTI_07964 or nno:NONO_c65830 or mab:MAB_4351 or rop:ROP_64340 or mmi:MMAR_1547 or mkn:MKAN_22565

2. Acyl-Coa:1,2-Diacyl-Sn-Glycerol O-Acyltransferase, EC 2.3.1.20
   CoA + Triglyceride ⇌ Acyl-CoA + 1,2-Diacyl-sn-glycerol  (cytosol)
   Genes: nsl:BOX37_07350 or nno:NONO_c01450 or nno:NONO_c26120 or ntp:CRH09_05020 or req:REQ_11260 or nno:NONO_c48840 or nsr:NS506_04676 or nno:NONO_c63020 or nno:NONO_c65620 or rhb:NY08_4258 or nno:NONO_c31670 or nno:NONO_c29590 or nno:NONO_c01920 or gbr:Gbro_0210 or nno:NONO_c29560 or nno:NONO_c40550 or nno:NONO_c49450 or nno:NONO_c29280 or nno:NONO_c08160 or nno:NONO_c01430 or gpo:GPOL_c04130 or gor:KTR9_0207 or nno:NONO_c13900 or nno:NONO_c64020 or nno:NONO_c14260 or ace:Acel_0484 or nno:NONO_c13890 or nno:NONO_c01440 or nno:NONO_c43370 or nad:NCTC11293_03183

3. Diacylglycerol Acylhydrolase, EC 3.1.1.3, 3.1.1.79
   1,2-Diacyl-sn-glycerol + H2O ⇌ Carboxylic acid + Glyceride + H+  (cytosol)
   Genes: rha:RHA1_ro04722 or nno:NONO_c08350 or roa:Pd630_LPD01228 or rop:ROP_48190 or nno:NONO_c29580 or aef:GEV26_05150 or roa:Pd630_LPD06068 or nno:NONO_c45090 or rfa:A3L23_02257 or nno:NONO_c04440 or rhw:BFN03_12020 or rop:ROP_15770 or rhs:A3Q41_01124 or msd:MYSTI_07964 or nno:NONO_c65830 or mab:MAB_4351 or rop:ROP_64340 or mmi:MMAR_1547 or mkn:MKAN_22565

4. Monoacylglycerol Acylhydrolase, EC 3.1.1.23, 3.1.1.79
   H2O + Glyceride ⇌ Carboxylic acid + H+ + Glycerol  (cytosol)
   Genes: nno:NONO_c30770 or nno:NONO_c21720 or buq:AC233_13435

5. ATP:glycerol 3-phosphotransferase, EC 2.7.1.30
   ATP + Glycerol ⇌ ADP + H+ + Glycerol-3-phosphate  (cytosol)
   Genes: nno:NONO_c11350

6. Sn-Glycerol-3-Phosphate Phosphohydrolase, EC 3.1.3.21
   Glycerol-3-phosphate + H2O → Glycerol + Phosphate  (cytosol)
   Genes: gom:D7316_01316 or nno:NONO_c25880 or vig:BKP57_15180

7. ATP:1,2-diacylglycerol 3-phosphotransferase, EC 2.7.1.107
   ATP + 1,2-Diacyl-sn-glycerol ⇌ 1,2-diacyl-sn-glycerol 3-phosphate + ADP + H+  (cytosol)
   Genes: rhw:BFN03_06375 or bcn:Bcen_1660 or tfa:BW733_06330 or obt:OPIT5_20240 or nno:NONO_c59350 or ati:AL072_01190

8. Phosphatidylglycerol:Membrane-Derived-Oligosaccharide-D-Glucose Glycerophosphotransferase, EC 2.7.8.20
   Diglucosyl-diacylglycerol + Phosphatidylglycerol ⇌ Glycerophosphoglycoglycerolipid + 1,2-Diacyl-sn-glycerol  (cytosol)
   Genes: orn:DV701_17895

9. UDPglucose:1,2-diacylglycerol 3-D-glucosyltransferase, EC 2.4.1.157, 2.4.1.336
   UDP-glucose + 1,2-Diacyl-sn-glycerol ⇌ Glcbeta1->3acyl2Gro + UDP  (cytosol)
   Genes: fsy:FsymDg_4185

10. Diglucosyl diacylglycerol synthase, EC 2.4.1.-, 2.4.1.315
   Glcbeta1->3acyl2Gro + UDP-glucose ⇌ Diglucosyl-diacylglycerol + UDP  (cytosol)
   Genes: fsy:FsymDg_4185

11. D-Glyceraldehyde:Nad+ Oxidoreductase, EC 1.2.1.3
   D-Glyceraldehyde + H2O + NAD → NADH + 2 H+ + Glycerate  (cytosol)
   Genes: nno:NONO_c42850 or nno:NONO_c11420 or nno:NONO_c50740 or nno:NONO_c61390 or nno:NONO_c61610 or sld:T261_0279 or nno:NONO_c50720 or chk:D4L85_07705 or nno:NONO_c20240 or nno:NONO_c42100 or gta:BCM27_18990

12. Digalactosyl-diacylglycerol galactohydrolase, EC 3.2.1.22
   2,3-Di-O-acyl-1-O-(6-O-alpha-D-galactosyl-beta-D-galactosyl)-D- glycerol + H2O ⇌ MGDG + alpha-D-Galactose  (cytosol)
   Genes: nno:NONO_c48560

Subsystem: Glycerolipid metabolism